L-phenylalanine biosynthesis in Caballeronia cordobensis

Class: Amino-acid biosynthesis. Proteins placed by automatic annotation (unreviewed entries).

Sub-pathway: phenylpyruvate from prephenate
Step 1 of 1: prephenate dehydratase (EC 4.2.1.51); chorismate mutase (EC 5.4.99.5). Genes: AWB70_07113 (A0A158JN16)
  prephenate + H(+) = 3-phenylpyruvate + CO2 + H2O [RHEA:21648]
  chorismate = prephenate [RHEA:13897]
